Ubiquinone biosynthesis in Lophotis ruficrista

Class: Cofactor biosynthesis. Proteins placed by automatic annotation (unreviewed entries).

Member: 4-hydroxybenzoate polyprenyltransferase (EC 2.5.1.39). Genes: Ubiad1 (LOPRUF_R02237, A0A7K8K6M1)
  all-trans-decaprenyl diphosphate + 4-hydroxybenzoate = 4-hydroxy-3-(all-trans-decaprenyl)benzoate + diphosphate [RHEA:44564]
  menadiol + (2E,6E,10E)-geranylgeranyl diphosphate = menaquinol-4 + diphosphate [RHEA:74083]
Other members. Genes: Coq9 (LOPRUF_R10686, A0A7K8K306), Coq8a (LOPRUF_R01165, A0A7K8K7A3)
